phosphatidylcholine biosynthesis II

Organism: Glycine max
Source: SoyCyc table of 20230103 (computationally predicted pathway/genome database)

Identifier: PWY4FS-2
Pathway class: Phosphatidylcholine Biosynthesis
Part of: superpathway of phosphatidylcholine biosynthesis
Evidence in the reference record: experimental
References: PMID 11115895, 16666464, 16666397, 7998981

Summary (from the reference record of this pathway):
Phosphatidylcholine is one of the major constituents of membrane phospholipids (see superpathway of phospholipid biosynthesis II (plants)). The phosphatidylcholine biosynthetic pathways vary among different organisms. There are at least four alternative routes have been reported in plants. Two additional routes were reported in animals[PMID 438165] and bacteria[PMID 10858449]. 1) The Kennedy pathway (phosphatidylcholine biosynthesis I) depends on choline kinase and on the availability of choline. 2) The second pathway (depicted here) depends on three consecutive N-methylation steps that are carried out on phospho-bases, phosphoethanolamine, phospho-N-methylethanolamine, and phospho-N-dimethylethanolamine. 3) The third pathway (phosphatidylcholine biosynthesis III) depends on an initial N-methylation with phospho-base phosphoethanolamine, and followed by two downstream N-methylations on phosphatidyl-bases, phosphatidyl-N-methylethanolamine and phosphatidyl-N-dimethylethanolamine. In plants, phosphatidyl-N-methylethanolamine is believed to be derived from CDP-methylethanolamine, whereas in animals, it is a direct methylation product from phosphatidylethanolamine[PMID 438165]. 4) The forth pathway (phosphatidylcholine biosynthesis IV) depends on two N-methylations with phospho-base phosphoethanolamine and phospho-N-methylethanolamine, followed by a downstream N-methylation on phosphatidyl-base phosphatidyl-N-dimethylethanolamine. Radio tracer experiments with crude cell extracts suggested such a pathway in Lemna and carrot[PMID 16666464], but not in soybean. An Arabidopsis gene (AtNMT1) was isolated through functional complementation of a yeast mutant deficient in phosphatidylcholine. Assay of the AtNMT1 recombinant enzyme indicated that it catalyzes three sequential methylations of phosphoethanolamine to form phosphocholine[PMID 11115895].

Steps:
1. S-adenosyl-L-methionine + O-phosphoethanolamine => H+ + S-adenosyl-L-homocysteine + N-methylethanolamine phosphate (EC 2.1.1.103; 2.1.1.103-RXN)
   enzyme: phosphoethanolamine N-methyltransferase, encoded by Glyma.20G209000, Glyma.02G002900, Glyma.02G052000, Glyma.02G250400, Glyma.10G037900, Glyma.10G006100, Glyma.10G181400, Glyma.08G048567, Glyma.08G048633, Glyma.07G102700, Glyma.11G222800, Glyma.09G176132, Glyma.13G124400, Glyma.05G246500, Glyma.14G066200, Glyma.03G164300, Glyma.19G165700, Glyma.18G299900, Glyma.18G034800, Glyma.18G292800
2. S-adenosyl-L-methionine + N-methylethanolamine phosphate => H+ + N-dimethylethanolamine phosphate + S-adenosyl-L-homocysteine (EC 2.1.1.103; RXN-5642)
   no enzyme is linked to this step in the database
3. S-adenosyl-L-methionine + N-dimethylethanolamine phosphate => H+ + phosphocholine + S-adenosyl-L-homocysteine (EC 2.1.1.103; RXN-5643)
   no enzyme is linked to this step in the database
4. H+ + phosphocholine + CTP => CDP-choline + diphosphate (EC 2.7.7.15; 2.7.7.15-RXN)
   enzyme: CTP:phosphocholine cytidylyltransferase, encoded by Glyma.02G309900, Glyma.15G157500, Glyma.09G051200, Glyma.13G004900, Glyma.14G002900
5. a 1,2-diacyl-sn-glycerol + CDP-choline => a phosphatidylcholine + CMP + H+ (EC 2.7.8.2; RXN-5781)
   enzyme: diacylglycerol cholinephosphotransferase, encoded by Glyma.02G128300, Glyma.12G081900, Glyma.08G213100, Glyma.07G029800, AAPT1

Genes (30): Glyma.20G209000, Glyma.02G002900, Glyma.02G052000, Glyma.02G250400, Glyma.10G037900, Glyma.10G006100, Glyma.10G181400, Glyma.08G048567, Glyma.08G048633, Glyma.07G102700, Glyma.11G222800, Glyma.09G176132, Glyma.13G124400, Glyma.05G246500, Glyma.14G066200, Glyma.03G164300, Glyma.19G165700, Glyma.18G299900, Glyma.18G034800, Glyma.18G292800, Glyma.02G309900, Glyma.15G157500, Glyma.09G051200, Glyma.13G004900, Glyma.14G002900, Glyma.02G128300, Glyma.12G081900, Glyma.08G213100, Glyma.07G029800, AAPT1
